Organism: Chondromyces apiculatus DSM 436. Proteins placed by automatic annotation (unreviewed entries).

Sub-pathway: S-adenosyl-L-methionine from L-methionine
Step 1 of 1: methionine adenosyltransferase (EC 2.5.1.6). Genes: metK (CAP_4552, A0A017T565)
  L-methionine + ATP + H2O = S-adenosyl-L-methionine + phosphate + diphosphate [RHEA:21080]

Pathway: S-adenosyl-L-methionine biosynthesis (amino-acid biosynthesis) in Chondromyces apiculatus DSM 436.
